# Chemical carcinogenesis - receptor activation - Lipotes vexillifer (Yangtze River dolphin)
KEGG pathway lve05207
Organism: Lipotes vexillifer (Yangtze River dolphin) (Eukaryotes > Animals > Mammals > Artiodactyla)
Genes are placed on KEGG's reference pathway by orthology. The organism may not use every step.
Class: Human Diseases > Cancer: overview

Carcinogenesis is a multistage process that consists of initiation, promotion, and progression stages. Chemicals or environmental factors may act at any of these stages to induce and/or enhance the carcinogenic process. Based on their mode-of-action, carcinogens can be classified as genotoxic or non-genotoxic. Genotoxic agent begins their action at the deoxyribonucleic acid (DNA) level, causing DNA damage through several mechanisms. Non-genotoxic carcinogens are chemicals that cause the development of tumors through multiple non-genotoxic events and epigenetic alterations without direct interaction with DNA. One non-genotoxic mechanism involves receptor activation. Biological mechanisms involving receptor activation fall into two broad categories: (i) those that involve cell surface receptors and some intracellular receptors that activate signal transduction pathways, resulting in biological responses, including gene transcription, and (ii) those that involve intracellular receptors that translocate into the nucleus and act as transcription factors regulating gene expression. Both classes of receptors can be involved in mechanisms of carcinogenesis.

## Interactions and regulation (reference wiring, genes placed by orthology)
* Key: -> activation, -| inhibition, => induced expression, =| repressed expression, --- binding, -+- dissociation, ..> indirect effect, -/- lost interaction, ... state change.
* Nicotine -> CHRNA7; CHRNA4/CHRNB2; CHRNA3/CHRNB4; CHRNA3/CHRNB2
* CHRNA4/CHRNB2 -> JAK2
* JAK2 -> STAT3
* STAT3 => IKBKE; CCND1
* CHRNA7 -> ARRB1/ARRB2; JAK2
* ARRB1/ARRB2 -> SRC
* SRC -> RAF1
* RAF1 -> RB1
* RB1 -/- E2F1
* E2F1 => BIRC5; XIAP; CDC6; CDC25A
* 4-(N-Nitrosomethylamino)-1-(3-pyridyl)-1-butanone -> CHRNA7; CHRNA4/CHRNB2; CHRNA3/CHRNB4; CHRNA3/CHRNB2
* N'-Nitrosonornicotine -> CHRNA7; CHRNA4/CHRNB2; CHRNA3/CHRNB4; CHRNA3/CHRNB2
* Calcium cation -> PIK3CD group (PIK3CD, PIK3CB, PIK3CA, PIK3R1, PIK3R3, PIK3R2); HRAS/KRAS/NRAS
* PIK3CD group -> Phosphatidylinositol-3,4,5-trisphosphate
* Phosphatidylinositol-3,4,5-trisphosphate -> AKT2/AKT1/AKT3
* AKT2/AKT1/AKT3 -> MTOR; NFKB1/RELA; BIRC5
* HRAS/KRAS/NRAS -> RAF1
* RAF1 -> MAP2K1/MAP2K2 (phosphorylation)
* MAP2K1/MAP2K2 -> MAPK1/MAPK3 (phosphorylation)
* MAPK1/MAPK3 -> FOS/103072956 [FOS]; JUN; MYC; BCL2
* Serotonin -> PRKCA/PRKCB/PRKCG (indirect effect)
* PRKCA/PRKCB/PRKCG -> RAF1
* Bombesin -> PRKCA/PRKCB/PRKCG (indirect effect)
* L-Adrenaline -> ADRB1/ADRB2/ADRB3
* ADRB1/ADRB2/ADRB3 -> GNAS/103085385 [GNAS]; GNAI3/GNAI2/GNAI1
* GNAI3/GNAI2/GNAI1 -> PIK3CD group
* AKT2/AKT1/AKT3 -| BAD (phosphorylation)
* GNAS/103085385 [GNAS] -> ADCY1 group (ADCY1, ADCY2, ADCY3, ADCY4, ADCY5, ADCY6, ADCY7, ADCY8, ADCY9)
* ADCY1 group -> 3',5'-Cyclic AMP
* 3',5'-Cyclic AMP -> PRKACB/PRKACA
* PRKACB/PRKACA -> CREB1 group (CREB1, ATF2, ATF4, CREB3, CREB3L4, CREB3L1, CREB3L3, CREB3L2, CREB5, ATF6B) (phosphorylation)
* L-Noradrenaline -> ADRB1/ADRB2/ADRB3
* Nicotine -> ADRB1/ADRB2/ADRB3; CHRNA9
* CHRNA9 -> PIK3CD group
* PIK3CD group -> RPS6KA6 group (RPS6KA6, RPS6KA1, RPS6KA2, RPS6KA3)
* AKT2/AKT1/AKT3 -> ESR1/ESR2 (phosphorylation)
* RPS6KA6 group -> ESR1/ESR2
* 4-(N-Nitrosomethylamino)-1-(3-pyridyl)-1-butanone -> ADRB1/ADRB2/ADRB3; CHRNA9
* Bisphenol A -> ESR1/ESR2
* ESR1/ESR2 -> SRC
* SRC -> HRAS/KRAS/NRAS
* MAPK1/MAPK3 -> ESR1/ESR2 (phosphorylation)
* Estradiol-17beta -> ESR1/ESR2
* Bisphenol A -> EGFR
* EGFR -> GRB2
* GRB2 -> SOS1/SOS2
* SOS1/SOS2 -> HRAS/KRAS/NRAS
* the complex of VDR group (VDR, FOS, JUN, 103072956 [FOS]) + ESR1/ESR2 => CHRNA9; CCND3
* Arsenite/Sodium arsenite -> EGFR
* EGFR -> PIK3CD group
* AKT2/AKT1/AKT3 -> MTOR (indirect effect)
* MTOR -| EIF4EBP1 (phosphorylation)
* MTOR -> RPS6KB1/RPS6KB2 (phosphorylation)
* Progesterone -> PAQR7/PAQR8/PAQR5; PGR; AR
* PAQR7/PAQR8/PAQR5 -> PIK3CD group
* Medroxyprogesterone acetate -> PAQR7/PAQR8/PAQR5; the complex of PGR + SRC; PGR; AR
* the complex of PGR + SRC -> PIK3CD group; GRB2
* PGR => CCND1; TNFSF11; STAT5A/STAT5B; BCL6; KLF5; KLF4; WNT1; NOTCH2; JAG1
* ESR1/ESR2 => EGF; FGF5 group (FGF5, FGF6, FGF20, FGF17, FGF7, FGF8, FGF22, FGF10, FGF16, FGF3, FGF9, FGF4, FGF18); DLL4/DLL1/DLL3
* 2,3,7,8-Tetrachlorodibenzodioxin -> AHR
* Benzo[a]pyrene -> AHR
* Hexachlorobenzene -> AHR
* 3,3',4,4',5-Pentachlorobiphenyl -> AHR
* DDT -> NR1I3
* the complex of AHR + ARNT => 103071513 [CYP1A1]; CYP1B1; EPHX1 group (EPHX1, EPHX2, EPHX3, EPHX4); MGST1 group (MGST1, MGST3, GSTM3, GSTM4, GSTO1, GSTO2, GSTA2, GSTA4, MGST2, 103081925 [GST], 103082472 [GST], 103082194 [GST]); UGT1A1 group (UGT1A1, UGT2B4, UGT1A10, 103071327 [UGT], 103078627 [UGT])
* Bis(2-ethylhexyl)phthalate -> PPARA
* Di(2-ethylhexyl) adipate -> PPARA
* Nafenopin -> PPARA
* Clofibrate -> PPARA
* Phenobarbital -> NR1I3
* Gemfibrozil -> PPARA
* Trichloroacetate -> PPARA
* the complex of NR1I3 + RXRA/RXRB/RXRG => 103081108 [CYP3A]; 103071513 [CYP1A1]/103071784 [CYP1A2]
* PPARA --- RXRA/RXRB/RXRG

## Genes
* CHRNA7 (103084703): neuronal acetylcholine receptor subunit alpha-7-like [K04809]
* ARRB1 (103072843): beta-arrestin-1 [K04439]
* ARRB2 (103072490): beta-arrestin-2 isoform X1 [K04439]
* SRC (103072342): proto-oncogene tyrosine-protein kinase Src [K05704; EC 2.7.10.2]
* RAF1 (103087933): RAF proto-oncogene serine/threonine-protein kinase isoform X1 [K04366; EC 2.7.11.1]
* RB1 (103072166): retinoblastoma-associated protein isoform X1 [K06618]
* E2F1 (103070408): transcription factor E2F1 [K17454]
* BIRC5 (103072055): baculoviral IAP repeat-containing protein 5 [K08731]
* XIAP (103085092): E3 ubiquitin-protein ligase XIAP [K04725; EC 2.3.2.27]
* CDC6 (103081981): cell division control protein 6 homolog [K02213]
* CDC25A (103085456): M-phase inducer phosphatase 1 isoform X1 [K06645; EC 3.1.3.48]
* JAK2 (103076804): tyrosine-protein kinase JAK2 [K04447; EC 2.7.10.2]
* STAT3 (103086495): signal transducer and activator of transcription 3 [K04692]
* IKBKE (103080924): inhibitor of nuclear factor kappa-B kinase subunit epsilon isoform X1 [K07211; EC 2.7.11.10]
* CCND1 (103090612): G1/S-specific cyclin-D1 [K04503]
* CHRNA4 (103085907): neuronal acetylcholine receptor subunit alpha-4 [K04806]
* CHRNB2 (103077541): neuronal acetylcholine receptor subunit beta-2 [K04813]
* CHRNA3 (103090293): neuronal acetylcholine receptor subunit alpha-3 [K04805]
* CHRNB4 (103069815): LOW QUALITY PROTEIN: neuronal acetylcholine receptor subunit beta-4 [K04815]
* CACNA1C (103087340): voltage-dependent L-type calcium channel subunit alpha-1C isoform X1 [K04850]
* CACNA1D (103074544): voltage-dependent L-type calcium channel subunit alpha-1D isoform X1 [K04851]
* CACNA1F (103082192): voltage-dependent L-type calcium channel subunit alpha-1F isoform X1 [K04853]
* CACNA1S (103090575): voltage-dependent L-type calcium channel subunit alpha-1S [K04857]
* CACNA1B (103073411): voltage-dependent N-type calcium channel subunit alpha-1B [K04849]
* CACNA1A (103068318): voltage-dependent P/Q-type calcium channel subunit alpha-1A [K04344]
* PIK3CD (103089257): LOW QUALITY PROTEIN: phosphatidylinositol 4,5-bisphosphate 3-kinase catalytic subunit delta isoform [K00922; EC 2.7.1.153]
* PIK3CB (103088756): phosphatidylinositol 4,5-bisphosphate 3-kinase catalytic subunit beta isoform [K00922; EC 2.7.1.153]
* PIK3CA (103085303): phosphatidylinositol 4,5-bisphosphate 3-kinase catalytic subunit alpha isoform [K00922; EC 2.7.1.153]
* PIK3R1 (103070370): phosphatidylinositol 3-kinase regulatory subunit alpha isoform X1 [K02649]
* PIK3R3 (103078725): LOW QUALITY PROTEIN: phosphatidylinositol 3-kinase regulatory subunit gamma [K02649]
* PIK3R2 (103083960): phosphatidylinositol 3-kinase regulatory subunit beta [K02649]
* AKT2 (103084975): RAC-beta serine/threonine-protein kinase isoform X1 [K04456; EC 2.7.11.1]
* AKT1 (103076365): RAC-alpha serine/threonine-protein kinase isoform X1 [K04456; EC 2.7.11.1]
* AKT3 (103068921): RAC-gamma serine/threonine-protein kinase isoform X1 [K04456; EC 2.7.11.1]
* MTOR (103083889): serine/threonine-protein kinase mTOR [K07203; EC 2.7.11.1]
* NFKB1 (103068644): nuclear factor NF-kappa-B p105 subunit isoform X1 [K02580]
* RELA (103087304): transcription factor p65 isoform X1 [K04735]
* HRAS (103076043): GTPase HRas isoform X1 [K02833]
* KRAS (103077579): GTPase KRas [K07827]
* NRAS (103068734): GTPase NRas [K07828]
* MAP2K1 (103082805): dual specificity mitogen-activated protein kinase kinase 1 isoform X1 [K04368; EC 2.7.12.2]
* MAP2K2 (103090769): dual specificity mitogen-activated protein kinase kinase 2 [K04369; EC 2.7.12.2]
* MAPK1 (103070260): mitogen-activated protein kinase 1 isoform X1 [K04371; EC 2.7.11.24]
* MAPK3 (103075543): mitogen-activated protein kinase 3 [K04371; EC 2.7.11.24]
* FOS (103084433): proto-oncogene c-Fos isoform X1 [K04379]
* 103072956: uncharacterized protein LOC103072956 [K04379]
* JUN (103071861): transcription factor AP-1 [K04448]
* MYC (103089962): myc proto-oncogene protein isoform X1 [K04377]
* BCL2 (103077294): apoptosis regulator Bcl-2 [K02161]
* PRKCA (103073028): protein kinase C alpha type isoform X1 [K02677; EC 2.7.11.13]
* PRKCB (103090549): protein kinase C beta type isoform X1 [K19662; EC 2.7.11.13]
* PRKCG (103086653): protein kinase C gamma type [K19663; EC 2.7.11.13]
* VEGFA (103089095): vascular endothelial growth factor A isoform X1 [K05448]
* FGF2 (103090898): LOW QUALITY PROTEIN: fibroblast growth factor 2 [K18497]
* ADRB1 (103082012): beta-1 adrenergic receptor [K04141]
* ADRB2 (103071524): beta-2 adrenergic receptor [K04142]
* ADRB3 (103074465): LOW QUALITY PROTEIN: beta-3 adrenergic receptor [K04143]
* GNAS (103089051): guanine nucleotide-binding protein G(s) subunit alpha isoforms XLas-like [K04632]
* 103085385: guanine nucleotide-binding protein G(s) subunit alpha [K04632]
* ADCY1 (103081539): adenylate cyclase type 1 [K08041; EC 4.6.1.1]
* ADCY2 (103084817): adenylate cyclase type 2 isoform X1 [K08042; EC 4.6.1.1]
* ADCY3 (103076182): adenylate cyclase type 3 [K08043; EC 4.6.1.1]
* ADCY4 (103075499): adenylate cyclase type 4 isoform X1 [K08044; EC 4.6.1.1]
* ADCY5 (103091169): adenylate cyclase type 5 isoform X1 [K08045; EC 4.6.1.1]
* ADCY6 (103075153): adenylate cyclase type 6 isoform X1 [K08046; EC 4.6.1.1]
* ADCY7 (103078677): adenylate cyclase type 7 [K08047; EC 4.6.1.1]
* ADCY8 (103085845): adenylate cyclase type 8 [K08048; EC 4.6.1.1]
* ADCY9 (103070451): adenylate cyclase type 9 [K08049; EC 4.6.1.1]
* PRKACB (103077464): cAMP-dependent protein kinase catalytic subunit beta [K04345; EC 2.7.11.11]
* PRKACA (103074112): cAMP-dependent protein kinase catalytic subunit alpha isoform X1 [K04345; EC 2.7.11.11]
* CREB1 (103075978): cyclic AMP-responsive element-binding protein 1 [K05870]
* ATF2 (103089070): cyclic AMP-dependent transcription factor ATF-2 isoform X1 [K04450]
* ATF4 (103083306): cyclic AMP-dependent transcription factor ATF-4 [K04374]
* CREB3 (103086171): cyclic AMP-responsive element-binding protein 3 isoform X1 [K09048]
* CREB3L4 (103085711): cyclic AMP-responsive element-binding protein 3-like protein 4 isoform X1 [K09048]
* CREB3L1 (103087008): cyclic AMP-responsive element-binding protein 3-like protein 1 [K09048]
* CREB3L3 (103091030): cyclic AMP-responsive element-binding protein 3-like protein 3 isoform X1 [K09048]
* CREB3L2 (103071696): cyclic AMP-responsive element-binding protein 3-like protein 2 [K09048]
* CREB5 (103081811): cyclic AMP-responsive element-binding protein 5 isoform X1 [K09047]
* ATF6B (103069101): cyclic AMP-dependent transcription factor ATF-6 beta isoform X1 [K09049]
* GNAI3 (103080185): guanine nucleotide-binding protein G(k) subunit alpha [K04630]
* GNAI2 (103077308): LOW QUALITY PROTEIN: guanine nucleotide-binding protein G(i) subunit alpha-2 [K04630]
* GNAI1 (103081367): guanine nucleotide-binding protein G(i) subunit alpha-1 isoform X1 [K04630]
* BAD (103083608): bcl2 antagonist of cell death [K02158]
* CHRNA9 (103091556): neuronal acetylcholine receptor subunit alpha-9 [K04810]
* RPS6KA6 (103072575): ribosomal protein S6 kinase alpha-6 isoform X1 [K04373; EC 2.7.11.1]
* RPS6KA1 (103086828): ribosomal protein S6 kinase alpha-1 isoform X1 [K04373; EC 2.7.11.1]
* RPS6KA2 (103078586): ribosomal protein S6 kinase alpha-2 isoform X1 [K04373; EC 2.7.11.1]
* RPS6KA3 (103087256): ribosomal protein S6 kinase alpha-3 isoform X1 [K04373; EC 2.7.11.1]
* ESR1 (103069191): estrogen receptor [K08550]
* ESR2 (103068725): estrogen receptor beta [K08551]
* VDR (103079238): vitamin D3 receptor isoform X1 [K08539]
* CCND3 (103072491): G1/S-specific cyclin-D3 isoform X1 [K10152]
* EGFR (103071962): epidermal growth factor receptor isoform X1 [K04361; EC 2.7.10.1]
* GRB2 (103079766): growth factor receptor-bound protein 2 isoform X1 [K04364]
* SOS1 (103079242): son of sevenless homolog 1 [K03099]
* SOS2 (103081084): son of sevenless homolog 2-like [K03099]
* EIF4EBP1 (103074746): eukaryotic translation initiation factor 4E-binding protein 1 [K07205]
* RPS6KB1 (103090358): ribosomal protein S6 kinase beta-1 isoform X1 [K04688; EC 2.7.11.1]
* RPS6KB2 (103073645): ribosomal protein S6 kinase beta-2 [K04688; EC 2.7.11.1]
* PAQR7 (103069468): membrane progestin receptor alpha [K25039]
* PAQR8 (103084119): membrane progestin receptor beta [K25040]
* PAQR5 (103082271): membrane progestin receptor gamma [K25041]
* PGR (103075485): progesterone receptor-like isoform X1 [K08556]
* TNFSF11 (103074658): tumor necrosis factor ligand superfamily member 11 [K05473]
* STAT5A (103082535): signal transducer and activator of transcription 5A isoform X1 [K11223]
* STAT5B (103082258): LOW QUALITY PROTEIN: signal transducer and activator of transcription 5B [K11224]
* BCL6 (103087600): B-cell lymphoma 6 protein isoform X1 [K15618]
* KLF5 (103083087): Krueppel-like factor 5 isoform X1 [K09206]
* KLF4 (103070688): Krueppel-like factor 4-like isoform X1 [K17846]
* WNT1 (103078640): proto-oncogene Wnt-1 [K03209]
* NOTCH2 (103083591): neurogenic locus notch homolog protein 2-like [K20994]
* JAG1 (103089749): protein jagged-1 [K06052]
* AR (103084450): androgen receptor [K08557]
* EGF (103073883): pro-epidermal growth factor isoform X1 [K04357]
* FGF5 (103069327): fibroblast growth factor 5 [K04358]
* FGF6 (103077422): fibroblast growth factor 6 [K04358]
* FGF20 (103091027): fibroblast growth factor 20 [K04358]
* FGF17 (103088257): fibroblast growth factor 17 isoform X1 [K04358]
* FGF7 (103086359): fibroblast growth factor 7 [K04358]
* FGF8 (103069069): fibroblast growth factor 8 isoform X1 [K04358]
* FGF22 (103087751): LOW QUALITY PROTEIN: fibroblast growth factor 22 [K04358]
* FGF10 (103083967): fibroblast growth factor 10 [K04358]
* FGF16 (103072981): fibroblast growth factor 16 [K04358]
* FGF3 (103080890): LOW QUALITY PROTEIN: fibroblast growth factor 3 [K04358]
* FGF9 (103091045): fibroblast growth factor 9 [K04358]
* FGF4 (103090085): fibroblast growth factor 4 [K04358]
* FGF18 (103071879): fibroblast growth factor 18 [K04358]
* DLL4 (103072496): delta-like protein 4 [K06051]
* DLL1 (103082526): delta-like protein 1 [K06051]
* DLL3 (103070090): LOW QUALITY PROTEIN: delta-like protein 3 [K06051]
* PTGES3 (103077143): prostaglandin E synthase 3 isoform X1 [K15730; EC 5.3.99.3]
* AIP (103071910): AH receptor-interacting protein [K17767]
* AIPL1 (103072004): aryl-hydrocarbon-interacting protein-like 1 [K17767]
* AHR (103071592): LOW QUALITY PROTEIN: aryl hydrocarbon receptor [K09093]
* HSP90AA1 (103087641): heat shock protein HSP 90-alpha [K04079]
* HSP90AB1 (103068450): heat shock protein HSP 90-beta isoform X1 [K04079]
* HSP90B1 (103081131): endoplasmin [K09487]
* KPNA1 (103071542): importin subunit alpha-5 [K23940]
* KPNA2 (103081048): importin subunit alpha-1 isoform X1 [K15043]
* KPNA7 (103069234): importin subunit alpha-8 [K15043]
* KPNA3 (103080254): importin subunit alpha-4 [K23583]
* KPNA4 (103081225): importin subunit alpha-3 [K23583]
* KPNA5 (103085057): importin subunit alpha-6 isoform X1 [K15042]
* KPNA6 (103090269): importin subunit alpha-7 isoform X1 [K15042]
* KPNB1 (103089031): importin subunit beta-1 isoform X1 [K14293]
* ARNT (103075373): aryl hydrocarbon receptor nuclear translocator isoform X1 [K09097]
* 103071513: cytochrome P450 1A1-like [K07408; EC 1.14.14.1]
* CYP1B1 (103083349): cytochrome P450 1B1-like [K07410; EC 1.14.14.1]
* EPHX1 (103074317): epoxide hydrolase 1 [K01253; EC 3.3.2.9]
* EPHX2 (103082628): bifunctional epoxide hydrolase 2 [K08726; EC 3.3.2.10, 3.1.3.76]
* EPHX3 (103086935): epoxide hydrolase 3 [K22368; EC 3.3.2.10]
* EPHX4 (103072261): epoxide hydrolase 4 [K22369; EC 3.3.-.-]
* MGST1 (103076713): microsomal glutathione S-transferase 1 [K00799; EC 2.5.1.18]
* MGST3 (103081051): microsomal glutathione S-transferase 3 [K00799; EC 2.5.1.18]
* GSTM3 (103078333): glutathione S-transferase Mu 3 [K00799; EC 2.5.1.18]
* GSTM4 (103078618): LOW QUALITY PROTEIN: glutathione S-transferase mu 1 [K00799; EC 2.5.1.18]
* 103081925: glutathione S-transferase theta-1-like [K00799; EC 2.5.1.18]
* 103082472: glutathione S-transferase theta-1-like [K00799; EC 2.5.1.18]
* GSTO1 (103087449): glutathione S-transferase omega-1 isoform X1 [K00799; EC 2.5.1.18]
* GSTO2 (103087887): glutathione S-transferase omega-2 isoform X1 [K00799; EC 2.5.1.18]
* GSTA2 (103085403): glutathione S-transferase A2 [K00799; EC 2.5.1.18]
* GSTA4 (103085685): glutathione S-transferase A4 [K00799; EC 2.5.1.18]
* MGST2 (103071326): LOW QUALITY PROTEIN: microsomal glutathione S-transferase 2 [K00799; EC 2.5.1.18]
* 103082194: glutathione S-transferase theta-4-like [K00799; EC 2.5.1.18]
* 103071327: UDP-glucuronosyltransferase 1-3-like [K00699; EC 2.4.1.17]
* UGT1A1 (103078119): UDP-glucuronosyltransferase 1-1 [K00699; EC 2.4.1.17]
* 103078627: UDP-glucuronosyltransferase 2C1-like [K00699; EC 2.4.1.17]
* UGT2B4 (103081112): LOW QUALITY PROTEIN: UDP glucuronosyltransferase 2 family, polypeptide B4 [K00699; EC 2.4.1.17]
* UGT1A10 (103071045): UDP-glucuronosyltransferase 1-10 [K00699; EC 2.4.1.17]
* NR1I3 (103086417): LOW QUALITY PROTEIN: nuclear receptor subfamily 1 group I member 3 [K08541]
* RXRA (103083851): retinoic acid receptor RXR-alpha isoform X1 [K08524]
* RXRB (103087387): retinoic acid receptor RXR-beta isoform X1 [K08525]
* RXRG (103081591): retinoic acid receptor RXR-gamma [K08526]
* 103081108: cytochrome P450 3A29-like [K07424; EC 1.14.14.1]
* 103071784: cytochrome P450 1A2-like [K07409; EC 1.14.14.1]
* PPARA (103083032): peroxisome proliferator-activated receptor alpha [K07294]

## Compounds on the reference map, across all species
Calcium cation; Progesterone; L-Noradrenaline; 3',5'-Cyclic AMP; Nicotine; Serotonin; L-Adrenaline; Estradiol-17beta; Bis(2-ethylhexyl)phthalate; DDT; Phosphatidylinositol-3,4,5-trisphosphate; Arsenite; Trichloroethene; Clofibrate; Gemfibrozil; Phenobarbital; Benzo[a]pyrene; 2,3,7,8-Tetrachlorodibenzodioxin; Medroxyprogesterone acetate; Hexachlorobenzene; Trichloroacetate; Nafenopin; Sodium arsenite; Bisphenol A; Di(2-ethylhexyl) adipate; 3,3',4,4',5-Pentachlorobiphenyl; Bombesin; N'-Nitrosonornicotine; 4-(N-Nitrosomethylamino)-1-(3-pyridyl)-1-butanone

## Related pathways
* Metabolism of xenobiotics by cytochrome P450; PPAR signaling pathway; MAPK signaling pathway; cAMP signaling pathway; mTOR signaling pathway; PI3K-Akt signaling pathway; VEGF signaling pathway; Estrogen signaling pathway; Chemical carcinogenesis - DNA adducts; MicroRNAs in cancer; Chemical carcinogenesis - reactive oxygen species
